A KEGG organism pathway
Organism: Taurinivorans muris (Prokaryotes > Bacteria > Thermodesulfobacteriota > Taurinivorans)
Projected from a reference pathway through KEGG orthologs, so not all of it need apply to this organism.

## Reaction sequence 1
Step 1: L-Aspartate => Iminoaspartate. L-Aspartate + Oxygen <=> Iminoaspartate + Hydrogen peroxide (R00481, EC 1.4.3.16). Catalysed by L-aspartate oxidase: nadB (JBF11_04220).
Step 2: Iminoaspartate => Quinolinate. Quinolinate + 2 H2O + Orthophosphate <=> Iminoaspartate + Glycerone phosphate (R04292, EC 2.5.1.72). Catalysed by quinolinate synthase: nadA (JBF11_04225).
Step 3: Quinolinate => Nicotinate D-ribonucleotide. Nicotinate D-ribonucleotide + Diphosphate + CO2 <=> Quinolinate + 5-Phospho-alpha-D-ribose 1-diphosphate (R03348, EC 2.4.2.19). Catalysed by nicotinate-nucleotide pyrophosphorylase (carboxylating): nadC (JBF11_04230).
Step 4: Nicotinate D-ribonucleotide <=> Deamino-NAD+. ATP + Nicotinate D-ribonucleotide <=> Diphosphate + Deamino-NAD+ (R03005, EC 2.7.7.18). Catalysed by nicotinate-nucleotide adenylyltransferase: JBF11_04650.
Step 5: Deamino-NAD+ => NAD+. ATP + Deamino-NAD+ + L-Glutamine + H2O <=> AMP + Diphosphate + NAD+ + L-Glutamate (R00257, EC 6.3.5.1). Catalysed by NAD+ synthase (glutamine-hydrolysing): nadE (JBF11_00020).

## Further reactions
* Deamino-NAD+ => Nicotinate D-ribonucleotide. Deamino-NAD+ + H2O <=> AMP + Nicotinate D-ribonucleotide (R03004, EC 3.6.1.9). Catalysed by nucleoside triphosphate diphosphatase: mazG (JBF11_09120).
* NAD+ => Nicotinamide D-ribonucleotide. NAD+ + H2O <=> AMP + Nicotinamide D-ribonucleotide (R00103, EC 3.6.1.9). Catalysed by nucleoside triphosphate diphosphatase: mazG.
* Nicotinamide D-ribonucleotide <=> NAD+. ATP + Nicotinamide D-ribonucleotide <=> Diphosphate + NAD+ (R00137, EC 2.7.7.18). Catalysed by nicotinate-nucleotide adenylyltransferase: JBF11_04650.
* NAD+ => NADP+. ATP + NAD+ <=> ADP + NADP+ (R00104, EC 2.7.1.23). Catalysed by NAD+ kinase: JBF11_03285.
* NAD+ => Nicotinamide. NAD+ + Histone N6-acetyl-L-lysine + H2O <=> Nicotinamide + Histone-L-lysine + O-Acetyl-ADP-ribose + H+ (R10633, EC 2.3.1.286). Catalysed by NAD-dependent protein deacetylase/lipoamidase: JBF11_02270.
* NAD+ => Nicotinamide. NAD+ + Protein N6-acetyl-L-lysine + H2O <=> Nicotinamide + Protein lysine + O-Acetyl-ADP-ribose + H+ (R10634, EC 2.3.1.286). Catalysed by NAD-dependent protein deacetylase/lipoamidase: JBF11_02270.
* Nicotinamide D-ribonucleotide => Nicotinate D-ribonucleotide. Nicotinamide D-ribonucleotide + H2O <=> Nicotinate D-ribonucleotide + Ammonia (R02322, EC 3.5.1.42). Catalysed by nicotinamide-nucleotide amidase: JBF11_08010.

This pathway is Nicotinate and nicotinamide metabolism - Taurinivorans muris.
KEGG pathway tmur00760
Class: Metabolism > Metabolism of cofactors and vitamins

## Modules complete in this genome
* NAD biosynthesis, aspartate => quinolinate => NAD (M00115)
